Staphylococcus aureus subsp. aureus T0131
=========================================

Carbohydrate-active enzymes of this genome, by CAZy family (locus or protein name [GenBank protein]).
Taxonomy ID: 1006543
Lineage: cellular organisms; Bacteria; Bacillati; Bacillota; Bacilli; Caryophanales; Staphylococcaceae; Staphylococcus; Staphylococcus aureus
Glycoside Hydrolases (GH) in 14 proteins; GlycosylTransferases (GT) in 21 proteins; Polysaccharide Lyases (PL) in 1 proteins; Carbohydrate Esterases (CE) in 2 proteins; Carbohydrate-Binding Modules (CBM) in 4 proteins

GH1
  SAT0131_02363 (AtL) [AEB89288.1]
  SAT0131_00260 [AEB87372.1]
GH13
  SAT0131_00516 [AEB87606.1]
  SAT0131_01601 [AEB88598.1]
GH23
  SAT0131_00431 (Cap8J) [AEB87527.1]
GH32
  SAT0131_02191 [AEB89140.1]
GH73
  SAT0131_01087 (NanA) [AEB88134.1]
  SAT0131_02485 (Muts2) [AEB89402.1]
  SAT0131_01890 [AEB88864.1]
  SAT0131_02912 [AEB89777.1]
GH170
  SAT0131_00183 [AEB87301.1]
GHnc
  SAT0131_02779 [AEB89661.1]
  SAT0131_02088 (CspC) [AEB89046.1]
  SAT0131_02256 [AEB89194.1]
GT2
  SAT0131_00774 [AEB87839.1]
  SAT0131_00709 (LiG) [AEB87776.1]
  SAT0131_00251 [AEB87363.1]
  SAT0131_02774 [AEB89656.1]
  SAT0131_02945 (VraD) [AEB89797.1]
GT4
  SAT0131_00118 (XseA) [AEB87242.1]
  SAT0131_00151 [AEB87271.1]
  SAT0131_01070 [AEB88117.1]
  SAT0131_00625 [AEB87698.1]
  SAT0131_02916 [AEB89781.1]
  SAT0131_00626 [AEB87699.1]
  SAT0131_01547 [AEB88548.1]
GT8
  SAT0131_02915 [AEB89780.1]
GT26
  SAT0131_00705 (GatC) [AEB87772.1]
GT28
  SAT0131_01052 [AEB88099.1]
  SAT0131_01498 (AhpC) [AEB88508.1]
GT51
  SAT0131_01539 [AEB88540.1]
  SAT0131_01997 [AEB88963.1]
  SAT0131_01833 [AEB88816.1]
GT119
  SAT0131_01152 [AEB88194.1]
  SAT0131_02242 [AEB89182.1]
PL8
  SAT0131_02378 [AEB89302.1]
CE4
  SAT0131_02946 (VraE) [AEB89798.1]
CE9
  SAT0131_00771 [AEB87836.1]
CBM50
  SAT0131_01297 [AEB88329.1]
  SAT0131_00096 [AEB87223.1]
CBM50+CBM50
  SAT0131_00735 [AEB87800.1]
CBM50+CBM50+CBM50
  SAT0131_00505 [AEB87596.1]